Organism: Pseudosporangium ferrugineum. Proteins placed by automatic annotation (unreviewed entries).

Member: 3-hydroxyacyl-CoA dehydrogenase (EC 1.1.1.35). Genes: CLV70_113105 (A0A2T0RU40)
  a (3S)-3-hydroxyacyl-CoA + NAD(+) = a 3-oxoacyl-CoA + NADH + H(+) [RHEA:22432]

Pathway: fatty acid beta-oxidation (lipid metabolism) in Pseudosporangium ferrugineum.
